pyrimidine deoxyribonucleotide phosphorylation

Organism: Zea mays CML103
Source: MaizeGDB_E2P2_CML103 E2P2 pathway table (computationally predicted pathway/genome database)

Identifier: PWY-7197
Pathway class: Metabolic Clusters; Pyrimidine Nucleotide Salvage
Evidence in the reference record: experimental

Summary (from the reference record of this pathway):
General Background Deoxyribonucleotides are synthesised de novo at the diphosphate level through reduction of the 2’-hydroxyl group of the corresponding ribonucleotides (see pyrimidine deoxyribonucleotides de novo biosynthesis I). This reduction is mediated by the key enzyme ribonucleoside-diphosphate reductase. The de novo synthesis of ribonucleotides is very expensive, and organisms have adapted to salvage potential precursors from their environment. Since nucleotides can not be imported into the cell due to the negative charge of the phosphate groups, salvage is limited to free bases and nucleosides. Salvage is very important for many types of organisms and cells. It has been shown that in quiescent or terminally differentiated mammalian cells, resting in the G0 phase, ribonucleotide reductase is not produced due to a block during transcription and the cells rely on salvage for deoxyribonucleotides for DNA repair [PMID 3044582, 1696835]. Similarly, the salvage pathway is the sole provider of deoxyribonucleotides to be used in DNA repair or mitochondrial DNA replication in G1 cells. Studies with the plant Arabidopsis thaliana showed that uracil salvage is necessary for early development [PMID 19563437] and that uridine salvage plays a crucial role in photoassimilate allocation and partioning [PMID 21828290]. The deoxyribonucleosides enter through the cell membrane by facilitated diffusion via a low affinity, high capacity, non-concentrative nucleoside carrier protein with a wide specificity, possessed by almost all animal cells [PMID 3048401]. The next step in the salvage pathway is the phosphorylation of the nucleosides to monophosphates. Once phosphorylation occurs, the nucleotides are trapped intracellularly due to their negative charge. About This Pathway As shown in the pathway pyrimidine deoxyribonucleosides salvage, the deoxyribonucleosides are imported into the cell and phosphorylated by deoxyribonucleoside kinases at the 5' position. The monophosphates are then phosphorylated further to form the triphosphates that are required for DNA synthesis, as described in this pathway. dTMP is phosphorylated to the diphosphate form by a specific dTMP kinase (EC 2.7.4.9), while dCMP is phosphorylated in eukaryotes by the bifunctional UMP/CMP kinase (EC 2.7.4.14) and in prokaryotes by a dedicated (d)CMP kinase (EC 2.7.4.25). Both diphosphates, dUDP and dCDP, are phosphorylated to the triphosphate forms by the broad-substrate range nucleoside-diphosphate kinase (EC 2.7.4.6).

Reaction steps:
1. ATP + dCMP => ADP + dCDP (EC 2.7.4.25, 2.7.4.14, 2.7.4.13; RXN-7913)
   enzyme: (d)CMP kinase, encoded by Zm00021ab260760
2. ATP + dCDP => ADP + dCTP (EC 2.7.4.6; DCDPKIN-RXN)
   enzyme: nucleoside-diphosphate kinase, encoded by Zm00021ab023770, Zm00021ab184710, Zm00021ab302410, Zm00021ab316780, Zm00021ab327410, Zm00021ab351870, Zm00021ab417880, Zm00021ab418060
3. ATP + dTMP => ADP + dTDP (EC 2.7.4.12, 2.7.4.13, 2.7.4.9; DTMPKI-RXN)
   no enzyme is linked to this step in the database
4. ATP + dTDP => ADP + dTTP (EC 2.7.4.6; DTDPKIN-RXN)
   enzyme: nucleoside-diphosphate kinase, encoded by Zm00021ab023770, Zm00021ab184710, Zm00021ab302410, Zm00021ab316780, Zm00021ab327410, Zm00021ab351870, Zm00021ab417880, Zm00021ab418060

Genes (9): Zm00021ab260760, Zm00021ab023770, Zm00021ab184710, Zm00021ab302410, Zm00021ab316780, Zm00021ab327410, Zm00021ab351870, Zm00021ab417880, Zm00021ab418060
